Organism: Aspergillus caelatus. Proteins placed by automatic annotation (unreviewed entries).

Other members. Genes: BDV27DRAFT_54788 (A0A5N6ZQ86)

Pathway: IMP biosynthesis via salvage pathway (purine metabolism) in Aspergillus caelatus.
